MapMan bin: Multi-process regulation > G-protein-dependent signalling > heterotrimeric G-protein complex > canonical component alpha (GPA)
Species: Lolium perenne
Database: MapMan bin assignment (PLAZA 5.0)
Identifier: 27.9.2.1
Parent bin: Multi-process regulation > G-protein-dependent signalling > heterotrimeric G-protein complex

Genes assigned to this bin (1):
- V3.Lp_chr4_0G8812
